Organism: Pisum sativum
Source: MapMan bin assignment (PLAZA 5.0)

Genes assigned to this bin (1):
- Psat3g173880

MapMan bin: Cell wall organisation > cutin and suberin > alkyl-hydrocinnamate biosynthesis > feruroyl-coenzyme A transferase
Identifier: 21.9.2.1
Parent bin: Cell wall organisation > cutin and suberin > alkyl-hydrocinnamate biosynthesis
